Glycolysis / Gluconeogenesis in Halanaerobium congolense WG6
Subsystem of EMBL GEMs Halanaerobium congolense WG6, a genome-scale metabolic model of Halanaerobium congolense WG6. It holds 19 reactions and 31 genes.
The model file names no subsystems; reactions are grouped by the subsystem or pathway that their identifiers have in BiGG, VMH, KEGG or MetaCyc, so a group may be only a fragment of its pathway.

1. Enolase, EC 4.2.1.11
   D-Glycerate 2-phosphate <-> H2O + Phosphoenolpyruvate  (cytosol)
   Genes: WP_073159624.1

2. Pyruvate kinase, EC 2.7.1.40
   ADP + H+ + Phosphoenolpyruvate -> ATP + Pyruvate  (cytosol)
   Genes: pyk [WP_089655166_1]

3. L-lactate dehydrogenase, EC 1.1.1.27
   L-Lactate + NAD+ <-> H+ + NADH + Pyruvate  (cytosol)
   Genes: C7954_RS01750 [WP_073155384_1]

4. Glycine-cleavage complex, EC 1.8.1.4
   NAD+ + Dihydrolipolprotein -> H+ + NADH + Lipoylprotein  (cytosol)
   Genes: WP_089717713.1 or (WP_073157974.1 and WP_073157977.1 and WP_073157980.1 and WP_073159893.1)

5. Hexokinase (D-glucose:ATP), EC 2.7.1.2
   ATP + D-Glucose -> ADP + D-Glucose 6-phosphate + H+  (cytosol)
   Genes: WP_089716222.1 or WP_089717052.1 or WP_089717205.1

6. Glucose-6-phosphate isomerase, EC 5.3.1.9
   D-Glucose 6-phosphate <-> D-Fructose 6-phosphate  (cytosol)
   Genes: C7954_RS02760 [WP_089655829_1]

7. Phosphofructokinase, EC 2.7.1.11
   ATP + D-Fructose 6-phosphate -> ADP + D-Fructose 1,6-bisphosphate + H+  (cytosol)
   Genes: pfkA [WP_073156973_1] or WP_089716771.1

8. Fructose-bisphosphate aldolase, EC 4.1.2.13
   D-Fructose 1,6-bisphosphate <-> Dihydroxyacetone phosphate + Glyceraldehyde 3-phosphate  (cytosol)
   Genes: C7954_RS03835 [WP_073159538_1] or WP_089716725.1

9. Triose-phosphate isomerase, EC 5.3.1.1
   Dihydroxyacetone phosphate <-> Glyceraldehyde 3-phosphate  (cytosol)
   Genes: WP_073159618.1 or tpiA [WP_073159620_1]

10. Glyceraldehyde-3-phosphate dehydrogenase, EC 1.2.1.59
   Glyceraldehyde 3-phosphate + NAD+ + Phosphate <-> 3-Phospho-D-glyceroyl phosphate + H+ + NADH  (cytosol)
   Genes: gap [WP_089655193_1]

11. Glyceraldehyde-3-phosphate dehydrogenase (NAD(P)+) (phosphorylating), EC 1.2.1.59
   3-Phospho-D-glyceroyl phosphate + H+ + NADPH -> Glyceraldehyde 3-phosphate + NADP+ + Phosphate  (cytosol)
   Genes: gap [WP_089655193_1]

12. Phosphoglycerate kinase, EC 2.7.2.3
   3-Phospho-D-glycerate + ATP <-> 3-Phospho-D-glyceroyl phosphate + ADP  (cytosol)
   Genes: WP_073159618.1

13. Fructose-bisphosphatase, EC 3.1.3.11
   D-Fructose 1,6-bisphosphate + H2O -> D-Fructose 6-phosphate + Phosphate  (cytosol)
   Genes: C7954_RS05980 [WP_073158883_1]

14. Phosphoglycerate mutase, EC 5.4.2.12
   D-Glycerate 2-phosphate <-> 3-Phospho-D-glycerate  (cytosol)
   Genes: WP_073157097.1 or WP_073157896.1 or gpmI [WP_073159622_1] or WP_073159939.1

15. 1,4-alpha-glucan branching enzyme (glycogen -> bglycogen), EC 2.4.1.18
   Glycogen -> Branching glycogen  (cytosol)
   Genes: WP_089716209.1

16. Glycogen debranching enzyme (bglycogen -> glycogen), EC 2.4.1.18
   Branching glycogen -> Glycogen  (cytosol)

17. Glycogen phosphorylase
   Glycogen + Phosphate -> D-Glucose 1-phosphate  (cytosol)
   Genes: WP_089716209.1 or WP_089716211.1

18. Glucose-1-phosphate adenylyltransferase, EC 2.7.7.27
   ATP + D-Glucose 1-phosphate + H+ -> ADPglucose + Diphosphate  (cytosol)
   Genes: WP_073156488.1 or WP_089656023.1 or WP_089716334.1

19. Glycogen synthase (ADPGlc), EC 2.4.1.21
   ADPglucose -> ADP + Glycogen + H+  (cytosol)
   Genes: WP_089716208.1 or WP_089717482.1